Pyridoxal 5'-phosphate biosynthesis in Halorubrum aquaticum

Class: Cofactor biosynthesis. Proteins placed by automatic annotation (unreviewed entries).

Member: pyridoxal 5'-phosphate synthase (glutamine hydrolyzing) (EC 4.3.3.6). Genes: pdxS (SAMN04488066_11921, A0A1I3C5F2)
  aldehydo-D-ribose 5-phosphate + D-glyceraldehyde 3-phosphate + L-glutamine = pyridoxal 5'-phosphate + L-glutamate + phosphate + 3 H2O + H(+) [RHEA:31507]
Member: pyridoxal 5'-phosphate synthase (glutamine hydrolyzing) (EC 4.3.3.6); glutaminase (EC 3.5.1.2). Genes: pdxT (SAMN04488066_12614, A0A1I3CP62)
  aldehydo-D-ribose 5-phosphate + D-glyceraldehyde 3-phosphate + L-glutamine = pyridoxal 5'-phosphate + L-glutamate + phosphate + 3 H2O + H(+) [RHEA:31507]
  L-glutamine + H2O = L-glutamate + NH4(+) [RHEA:15889]
